EMBL GEMs Mycoplasma testudinis ATCC 43263: Transport, Outer Membrane
Organism: Mycoplasma testudinis ATCC 43263
5 reactions.
The model file names no subsystems; reactions are grouped by the subsystem or pathway that their identifiers have in BiGG, VMH, KEGG or MetaCyc, so a group may be only a fragment of its pathway.

1. 2-oxobutanoate transport via diffusion (extracellular to periplasm) (2OBUTtex)
   2-Oxobutanoate [extracellular space] <-> 2-Oxobutanoate [periplasm]

2. 4-hydroxybenzaldehyde transport via diffusion (extracellular to periplasm) (4HBALDtex)
   4-Hydroxybenzaldehyde [extracellular space] <-> 4-Hydroxybenzaldehyde [periplasm]

3. 4-Hydroxybenzoate transport (extracellular) (4HBZtex)
   4-Hydroxybenzoate [extracellular space] <-> 4-Hydroxybenzoate [periplasm]

4. Benzaldehyde transport via diffusion (Extra-organism to periplasm) (BZALtex)
   Benzaldehyde [periplasm] <-> Benzaldehyde [extracellular space]

5. Fatty acid (dodecanoate) transport via facilitated irreversible diffusion (extracellular to periplasm) (DDCAtexi)
   Dodecanoate (n-C12:0) [extracellular space] -> Dodecanoate (n-C12:0) [periplasm]